Protein biosynthesis > ribosome biogenesis > rRNA biosynthesis > post-transcriptional rRNA modification > methylation > rRNA adenosine dimethylase (DIM1A)
Medicago truncatula, MapMan bin assignment (PLAZA 5.0)

Identifier: 17.1.1.2.1.1
Parent bin: Protein biosynthesis > ribosome biogenesis > rRNA biosynthesis > post-transcriptional rRNA modification > methylation

Genes assigned to this bin (1):
- Medtr3g007750
